Pathway: Arginine biosynthesis - Novosphingobium ginsenosidimutans
KEGG pathway ngf00220
Organism: Novosphingobium ginsenosidimutans (Prokaryotes > Bacteria > Alphaproteobacteria > Novosphingobium)
The steps and any description are KEGG's general ones. This genome's genes are matched to them by orthology.
Class: Metabolism > Amino acid metabolism

[Ornithine biosynthesis, glutamate => ornithine (module M00028, complete in this genome)]
1) L-Glutamate => N-Acetyl-L-glutamate. Acetyl-CoA + L-Glutamate <=> CoA + N-Acetyl-L-glutamate (R00259, EC 2.3.1.1). Catalysed by glutamate N-acetyltransferase / amino-acid N-acetyltransferase: argJ (FRF71_11610).
2) N-Acetyl-L-glutamate => N-Acetyl-L-glutamate 5-phosphate. ATP + N-Acetyl-L-glutamate <=> ADP + N-Acetyl-L-glutamate 5-phosphate (R02649, EC 2.7.2.8). Catalysed by acetylglutamate kinase: argB (FRF71_04305).
3) N-Acetyl-L-glutamate 5-phosphate => N-Acetyl-L-glutamate 5-semialdehyde. N-Acetyl-L-glutamate 5-semialdehyde + Orthophosphate + NADP+ <=> N-Acetyl-L-glutamate 5-phosphate + NADPH + H+ (R03443, EC 1.2.1.38). Catalysed by N-acetyl-gamma-glutamyl-phosphate reductase: argC (FRF71_01485).
4) N-Acetyl-L-glutamate 5-semialdehyde => N-Acetylornithine. N-Acetylornithine + 2-Oxoglutarate <=> N-Acetyl-L-glutamate 5-semialdehyde + L-Glutamate (R02283, EC 2.6.1.11). Catalysed by acetylornithine/N-succinyldiaminopimelate aminotransferase: FRF71_06960.
5) N-Acetylornithine <=> L-Ornithine. N-Acetylornithine + L-Glutamate <=> L-Ornithine + N-Acetyl-L-glutamate (R02282, EC 2.3.1.35). Catalysed by glutamate N-acetyltransferase / amino-acid N-acetyltransferase: argJ.

[Arginine biosynthesis, ornithine => arginine (module M00844, complete in this genome)]
1) Carbamoyl phosphate + L-Ornithine => L-Citrulline. Carbamoyl phosphate + L-Ornithine <=> Orthophosphate + L-Citrulline (R01398, EC 2.1.3.3). Catalysed by ornithine carbamoyltransferase: argF (FRF71_06965).
2) L-Citrulline + L-Aspartate => N-(L-Arginino)succinate. ATP + L-Citrulline + L-Aspartate <=> AMP + Diphosphate + N-(L-Arginino)succinate (R01954, EC 6.3.4.5). Catalysed by argininosuccinate synthase: FRF71_00360.
3) N-(L-Arginino)succinate => L-Arginine + Fumarate. N-(L-Arginino)succinate <=> Fumarate + L-Arginine (R01086, EC 4.3.2.1). Catalysed by argininosuccinate lyase: argH (FRF71_02540).

[Ornithine-ammonia cycle (module M00978, partly present)]
1) Ammonia => L-Glutamine. ATP + L-Glutamate + Ammonia <=> ADP + Orthophosphate + L-Glutamine (R00253, EC 6.3.1.2). Catalysed by glutamine synthetase: glnA (FRF71_01495).
2) L-Glutamine => Carbamoyl phosphate. 2 ATP + L-Glutamine + HCO3- + H2O <=> 2 ADP + Orthophosphate + L-Glutamate + Carbamoyl phosphate (R00575, EC 6.3.5.5). Catalysed by carbamoyl-phosphate synthase large subunit: carB (FRF71_14060); carbamoyl-phosphate synthase small subunit: carA (FRF71_14065).
3) Carbamoyl phosphate => L-Citrulline. Reaction R01398 (argF), as in step 1 of module M00844.
4) L-Citrulline => N-(L-Arginino)succinate. Reaction R01954 (FRF71_00360), as in step 2 of module M00844.
5) N-(L-Arginino)succinate => L-Arginine. Reaction R01086 (argH), as in step 3 of module M00844.
6) L-Arginine => CO2 + Ammonia. Reaction R13308. No gene is listed for this step.

[Further reactions]
* L-Arginine => L-Ornithine + Urea. L-Arginine + H2O <=> L-Ornithine + Urea (R00551, EC 3.5.3.1). Catalysed by arginase: speB (FRF71_00240).
* L-Glutamate <=> Ammonia. L-Glutamate + NAD+ + H2O <=> 2-Oxoglutarate + Ammonia + NADH + H+ (R00243, EC 1.4.1.2). Catalysed by glutamate dehydrogenase: FRF71_05105.
* L-Glutamine => Ammonia. L-Glutamine + H2O <=> L-Glutamate + Ammonia (R00256, EC 3.5.1.2, 6.3.5.5). Catalysed by carbamoyl-phosphate synthase large subunit: carB; carbamoyl-phosphate synthase small subunit: carA; phosphoribosylformylglycinamidine synthase subunit PurQ / glutaminase: purQ (FRF71_00625).
* 2-Oxoglutarate => L-Glutamate. L-Aspartate + 2-Oxoglutarate <=> Oxaloacetate + L-Glutamate (R00355, EC 2.6.1.1). Catalysed by aspartate aminotransferase: FRF71_04525.

[Modules complete in this genome]
* Ornithine biosynthesis, glutamate => ornithine (M00028)
* Arginine biosynthesis, ornithine => arginine (M00844)
